One subsystem of EMBL GEMs Thioalkalivibrio nitratireducens DSM 14787, a genome-scale metabolic model of Thioalkalivibrio nitratireducens DSM 14787: 138 reactions and 24 genes.
The model file names no subsystems; reactions are grouped by the subsystem or pathway that their identifiers have in BiGG, VMH, KEGG or MetaCyc, so a group may be only a fragment of its pathway.

- Dodecanoyl-ACP (n-C12:0ACP) + H+ + Phosphate => Acyl carrier protein + Dodecanoly-phosphate (n-C12:0) in the cytosol. Acyl-(acyl carrier protein):phosphate acyltransferase (C12:0), encoded by WP_015258181.1 or (WP_006747506.1 and WP_015258181.1).
- Dodecanoly-phosphate (n-C12:0) + Glycerol 3-phosphate => 1-dodecanoyl-sn-glycerol 3-phosphate + H+ + Phosphate in the cytosol. Acyl-phosphate:glycerol-3-phosphate acyltransferase (C12:0), encoded by WP_015257057.1.
- 1-dodecanoyl-sn-glycerol 3-phosphate + Dodecanoyl-ACP (n-C12:0ACP) => Acyl carrier protein + 1,2-didodecanoyl-sn-glycerol 3-phosphate in the cytosol. 1-tetradecanoyl-sn-glycerol 3-phosphate O-acyltransferase (n-C12:0) (EC 2.3.1.51), encoded by WP_043739349.1 or WP_043739904.1.
- CTP + H+ + 1,2-didodecanoyl-sn-glycerol 3-phosphate => CDP-1,2-didodecanoylglycerol + Diphosphate in the cytosol. CDP-diacylglycerol synthetase (n-C12:0) (EC 2.7.7.41), encoded by WP_015258755.1.
- CDP-1,2-didodecanoylglycerol + Glycerol 3-phosphate => CMP + H+ + Phosphatidylglycerophosphate (didodecanoyl, n-C12:0) in the cytosol. Phosphatidylglycerol synthase (n-C12:0) (EC 2.7.8.5), encoded by WP_015258186.1 or WP_015260132.1.
- H2O + Phosphatidylglycerophosphate (didodecanoyl, n-C12:0) => Phosphatidylglycerol (didodecanoyl, n-C12:0) + Phosphate in the cytosol. Phosphatidylglycerol phosphate phosphatase (n-C14:0) (EC 3.1.3.27), encoded by WP_015257821.1.
- CDP-1,2-didodecanoylglycerol + L-Serine => CMP + H+ + Phosphatidylserine (didodecanoyl, n-C12:0) in the cytosol. Phosphatidylserine syntase (n-C12:0) (EC 2.7.8.8), encoded by WP_006745871.1.
- H+ + Phosphatidylserine (didodecanoyl, n-C12:0) => CO2 + Phosphatidylethanolamine (didodecanoyl, n-C12:0) in the cytosol. Phosphatidylserine decarboxylase (n-C12:0) (EC 4.1.1.65), encoded by WP_015259887.1 or WP_043740793.1.
- Dodecanoly-phosphate (n-C12:0) + H2O => Dodecanoate (n-C12:0) + 2 H+ + Phosphate in the cytosol. Acylphosphatase (C12:0), encoded by WP_043739848.1.
- H+ + Myristoyl-ACP (n-C14:0ACP) + Phosphate => Acyl carrier protein + Tetradecanoyl-phosphate (n-C14:0) in the cytosol. Acyl-(acyl carrier protein):phosphate acyltransferase (C14:0), encoded by WP_015258181.1 or (WP_006747506.1 and WP_015258181.1).
- Glycerol 3-phosphate + Tetradecanoyl-phosphate (n-C14:0) => 1-tetradecanoyl-sn-glycerol 3-phosphate + H+ + Phosphate in the cytosol. Acyl-phosphate:glycerol-3-phosphate acyltransferase (C14:0), encoded by WP_015257057.1.
- 1-tetradecanoyl-sn-glycerol 3-phosphate + Myristoyl-ACP (n-C14:0ACP) => Acyl carrier protein + 1,2-ditetradecanoyl-sn-glycerol 3-phosphate in the cytosol. 1-tetradecanoyl-sn-glycerol 3-phosphate O-acyltransferase (n-C14:0) (EC 2.3.1.51), encoded by WP_043739349.1 or WP_043739904.1.
- CTP + H+ + 1,2-ditetradecanoyl-sn-glycerol 3-phosphate => CDP-1,2-ditetradecanoylglycerol + Diphosphate in the cytosol. CDP-diacylglycerol synthetase (n-C14:0) (EC 2.7.7.41), no gene assigned.
- CDP-1,2-ditetradecanoylglycerol + Glycerol 3-phosphate => CMP + H+ + Phosphatidylglycerophosphate (ditetradecanoyl, n-C14:0) in the cytosol. Phosphatidylglycerol synthase (n-C14:0), encoded by WP_015258186.1 or WP_015260132.1.
- CDP-1,2-ditetradecanoylglycerol + L-Serine => CMP + H+ + Phosphatidylserine (ditetradecanoyl, n-C14:0) in the cytosol. Phosphatidylserine syntase (n-C14:0), no gene assigned.
- H+ + Phosphatidylserine (ditetradecanoyl, n-C14:0) => CO2 + Phosphatidylethanolamine (ditetradecanoyl, n-C14:0) in the cytosol. Phosphatidylserine decarboxylase (n-C14:0), encoded by WP_015259887.1 or WP_043740793.1.
- H2O + 1,2-ditetradecanoyl-sn-glycerol 3-phosphate => 1,2-Diacyl-sn-glycerol (ditetradecanoyl, n-C14:0) + Phosphate in the cytosol. Phosphatidate phosphatase (n-C14:0), no gene assigned.
- 1,2-Diacyl-sn-glycerol (ditetradecanoyl, n-C14:0) + ATP => ADP + H+ + 1,2-ditetradecanoyl-sn-glycerol 3-phosphate in the cytosol. Diacylglycerol kinase (n-C14:0), encoded by WP_015257893.1.
- H2O + Tetradecanoyl-phosphate (n-C14:0) => 2 H+ + Phosphate + Tetradecanoate (n-C14:0) in the cytosol. Acylphosphatase (C14:0), encoded by WP_043739848.1.
- 2-Acyl-sn-glycero-3-phosphoglycerol (n-C14:0) + ATP + Tetradecanoate (n-C14:0) => AMP + Phosphatidylglycerol (ditetradecanoyl, n-C14:0) + Diphosphate in the cytosol. 2-acyl-glycerophospho-glycerol acyltransferase (n-C14:0), encoded by WP_015257912.1 or WP_015257914.1.
- H+ + Phosphate + Cis-tetradec-7-enoyl-[acyl-carrier protein] (n-C14:1) => Acyl carrier protein + Tetradecanoyl-phosphate (n-C14:1) in the cytosol. Acyl-(acyl carrier protein):phosphate acyltransferase (C14:1), encoded by WP_015258181.1 or (WP_006747506.1 and WP_015258181.1).
- Glycerol 3-phosphate + Tetradecanoyl-phosphate (n-C14:1) => 1-tetradec-7-enoyl-sn-glycerol 3-phosphate + H+ + Phosphate in the cytosol. Acyl-phosphate:glycerol-3-phosphate acyltransferase (C14:1), encoded by WP_015257057.1.
- 1-tetradec-7-enoyl-sn-glycerol 3-phosphate + Cis-tetradec-7-enoyl-[acyl-carrier protein] (n-C14:1) => Acyl carrier protein + 1,2-ditetradec-7-enoyl-sn-glycerol 3-phosphate in the cytosol. 1-tetradec-7-enoyl-sn-glycerol 3-phosphate O-acyltransferase (n-C14:1) (EC 2.3.1.51), encoded by WP_043739904.1.
- CTP + H+ + 1,2-ditetradec-7-enoyl-sn-glycerol 3-phosphate => CDP-1,2-ditetradec-7-enoylglycerol + Diphosphate in the cytosol. CDP-diacylglycerol synthetase (n-C14:1) (EC 2.7.7.41), no gene assigned.
- CDP-1,2-ditetradec-7-enoylglycerol + Glycerol 3-phosphate => CMP + H+ + Phosphatidylglycerophosphate (ditetradec-7-enoyl, n-C14:1) in the cytosol. Phosphatidylglycerol synthase (n-C14:1), encoded by WP_015258186.1 or WP_015260132.1.
- CDP-1,2-ditetradec-7-enoylglycerol + L-Serine => CMP + H+ + Phosphatidylserine (ditetradec-7-enoyl, n-C14:1) in the cytosol. Phosphatidylserine syntase (n-C14:1), no gene assigned.
- H+ + Phosphatidylserine (ditetradec-7-enoyl, n-C14:1) => CO2 + Phosphatidylethanolamine (ditetradec-7-enoyl, n-C14:1) in the cytosol. Phosphatidylserine decarboxylase (n-C14:1), encoded by WP_015259887.1 or WP_043740793.1.
- H2O + 1,2-ditetradec-7-enoyl-sn-glycerol 3-phosphate => 1,2-Diacyl-sn-glycerol (ditetradec-7-enoyl, n-C14:1) + Phosphate in the cytosol. Phosphatidate phosphatase (n-C14:1), no gene assigned.
- 1,2-Diacyl-sn-glycerol (ditetradec-7-enoyl, n-C14:1) + ATP => ADP + H+ + 1,2-ditetradec-7-enoyl-sn-glycerol 3-phosphate in the cytosol. Diacylglycerol kinase (n-C14:1), encoded by WP_015257893.1.
- H2O + Tetradecanoyl-phosphate (n-C14:1) => 2 H+ + Phosphate + Tetradecenoate (n-C14:1) in the cytosol. Acylphosphatase (C14:1), encoded by WP_043739848.1.
- 2-Acyl-sn-glycero-3-phosphoglycerol (n-C14:1) + ATP + Tetradecenoate (n-C14:1) => AMP + Phosphatidylglycerol (ditetradec-7-enoyl, n-C14:1) + Diphosphate in the cytosol. 2-acyl-glycerophospho-glycerol acyltransferase (n-C14:1), encoded by WP_015257912.1 or WP_015257914.1.
- H+ + Palmitoyl-ACP (n-C16:0ACP) + Phosphate => Acyl carrier protein + Hexadecanoyl-phosphate (n-C16:0) in the cytosol. Acyl-(acyl carrier protein):phosphate acyltransferase (C16:0), encoded by WP_015258181.1 or (WP_006747506.1 and WP_015258181.1).
- Glycerol 3-phosphate + Hexadecanoyl-phosphate (n-C16:0) => 1-hexadecanoyl-sn-glycerol 3-phosphate + H+ + Phosphate in the cytosol. Acyl-phosphate:glycerol-3-phosphate acyltransferase (C16:0), encoded by WP_015257057.1.
- 1-hexadecanoyl-sn-glycerol 3-phosphate + Palmitoyl-ACP (n-C16:0ACP) => Acyl carrier protein + 1,2-dihexadecanoyl-sn-glycerol 3-phosphate in the cytosol. 1-hexadecanoyl-sn-glycerol 3-phosphate O-acyltransferase (n-C16:0) (EC 2.3.1.51), encoded by WP_043739349.1 or WP_043739904.1.
- CTP + H+ + 1,2-dihexadecanoyl-sn-glycerol 3-phosphate => CDP-1,2-dihexadecanoylglycerol + Diphosphate in the cytosol. CDP-diacylglycerol synthetase (n-C16:0) (EC 2.7.7.41), encoded by WP_015258755.1.
- CDP-1,2-dihexadecanoylglycerol + Myo-Inositol => CMP + H+ + Phosphatidyl 1D myo inositol in the cytosol. CDPPT160, no gene assigned.
- CDP-1,2-dihexadecanoylglycerol + Glycerol 3-phosphate => CMP + H+ + Phosphatidylglycerophosphate (dihexadecanoyl, n-C16:0) in the cytosol. Phosphatidylglycerol synthase (n-C16:0) (EC 2.7.8.5), encoded by WP_015258186.1 or WP_015260132.1.
- H2O + Phosphatidylglycerophosphate (dihexadecanoyl, n-C16:0) => Phosphatidylglycerol (dihexadecanoyl, n-C16:0) + Phosphate in the cytosol. Phosphatidylglycerol phosphate phosphatase (n-C16:0) (EC 3.1.3.27), encoded by WP_015257821.1.
- CDP-1,2-dihexadecanoylglycerol + L-Serine => CMP + H+ + Phosphatidylserine (dihexadecanoyl, n-C16:0) in the cytosol. Phosphatidylserine syntase (n-C16:0) (EC 2.7.8.8), encoded by WP_006745871.1.
- H+ + Phosphatidylserine (dihexadecanoyl, n-C16:0) => CO2 + Phosphatidylethanolamine (dihexadecanoyl, n-C16:0) in the cytosol. Phosphatidylserine decarboxylase (n-C16:0) (EC 4.1.1.65), encoded by WP_015259887.1 or WP_043740793.1.
- H2O + Hexadecanoyl-phosphate (n-C16:0) => 2 H+ + Hexadecanoate (n-C16:0) + Phosphate in the cytosol. Acylphosphatase (C16:0), encoded by WP_043739848.1.
- 2-Acyl-sn-glycero-3-phosphoethanolamine (n-C16:0) + ATP + Hexadecanoate (n-C16:0) => AMP + Phosphatidylethanolamine (dihexadecanoyl, n-C16:0) + Diphosphate in the cytosol. 2-acyl-glycerophospho-ethanolamine acyltransferase (n-C16:0) (EC 2.3.1.40), encoded by WP_015257912.1 or WP_015257914.1.
- H+ + Cis-hexadec-9-enoyl-[acyl-carrier protein] (n-C16:1) + Phosphate => Acyl carrier protein + Hexadecanoyl-phosphate (n-C16:1) in the cytosol. Acyl-(acyl carrier protein):phosphate acyltransferase (C16:1), encoded by WP_015258181.1 or (WP_006747506.1 and WP_015258181.1).
- Glycerol 3-phosphate + Hexadecanoyl-phosphate (n-C16:1) => 1-hexadec-9-enoyl-sn-glycerol 3-phosphate + H+ + Phosphate in the cytosol. Acyl-phosphate:glycerol-3-phosphate acyltransferase (C16:1), encoded by WP_015257057.1.
- 1-hexadec-9-enoyl-sn-glycerol 3-phosphate + Cis-hexadec-9-enoyl-[acyl-carrier protein] (n-C16:1) => Acyl carrier protein + 1,2-dihexadec-9-enoyl-sn-glycerol 3-phosphate in the cytosol. 1-hexadec-7-enoyl-sn-glycerol 3-phosphate O-acyltransferase (n-C16:1) (EC 2.3.1.51), encoded by WP_043739349.1 or WP_043739904.1.
- CTP + H+ + 1,2-dihexadec-9-enoyl-sn-glycerol 3-phosphate => CDP-1,2-dihexadec-9-enoylglycerol + Diphosphate in the cytosol. CDP-diacylglycerol synthetase (n-C16:1) (EC 2.7.7.41), encoded by WP_015258755.1.
- CDP-1,2-dihexadec-9-enoylglycerol + Glycerol 3-phosphate => CMP + H+ + Phosphatidylglycerophosphate (dihexadec-9-enoyl, n-C16:1) in the cytosol. Phosphatidylglycerol synthase (n-C16:1) (EC 2.7.8.5), encoded by WP_015258186.1 or WP_015260132.1.
- H2O + Phosphatidylglycerophosphate (dihexadec-9-enoyl, n-C16:1) => Phosphatidylglycerol (dihexadec-9-enoyl, n-C16:1) + Phosphate in the cytosol. Phosphatidylglycerol phosphate phosphatase (n-C16:1) (EC 3.1.3.27), encoded by WP_015257821.1.
- CDP-1,2-dihexadec-9-enoylglycerol + L-Serine => CMP + H+ + Phosphatidylserine (dihexadec-9-enoyl, n-C16:1) in the cytosol. Phosphatidylserine syntase (n-C16:1) (EC 2.7.8.8), encoded by WP_006745871.1.
- H+ + Phosphatidylserine (dihexadec-9-enoyl, n-C16:1) => CO2 + Phosphatidylethanolamine (dihexadec-9enoyl, n-C16:1) in the cytosol. Phosphatidylserine decarboxylase (n-C16:1) (EC 4.1.1.65), encoded by WP_015259887.1 or WP_043740793.1.
- H2O + Hexadecanoyl-phosphate (n-C16:1) => 2 H+ + Hexadecenoate (n-C16:1) + Phosphate in the cytosol. Acylphosphatase (C16:1), encoded by WP_043739848.1.
- H+ + Octadecanoyl-ACP (n-C18:0ACP) + Phosphate => Acyl carrier protein + Octadecanoyl-phosphate (n-C18:0) in the cytosol. Acyl-(acyl carrier protein):phosphate acyltransferase (C18:0), encoded by WP_015258181.1 or (WP_006747506.1 and WP_015258181.1).
- Glycerol 3-phosphate + Octadecanoyl-phosphate (n-C18:0) => 1-octadecanoyl-sn-glycerol 3-phosphate + H+ + Phosphate in the cytosol. Acyl-phosphate:glycerol-3-phosphate acyltransferase (C18:0), encoded by WP_015257057.1.
- 1-octadecanoyl-sn-glycerol 3-phosphate + Octadecanoyl-ACP (n-C18:0ACP) => Acyl carrier protein + 1,2-dioctadecanoyl-sn-glycerol 3-phosphate in the cytosol. 1-octadecanoyl-sn-glycerol 3-phosphate O-acyltransferase (n-C18:0) (EC 2.3.1.51), encoded by WP_043739349.1 or WP_043739904.1.
- CTP + H+ + 1,2-dioctadecanoyl-sn-glycerol 3-phosphate => CDP-1,2-dioctadecanoylglycerol + Diphosphate in the cytosol. CDP-diacylglycerol synthetase (n-C18:0) (EC 2.7.7.41), encoded by WP_015258755.1.
- CDP-1,2-dioctadecanoylglycerol + Glycerol 3-phosphate => CMP + H+ + Phosphatidylglycerophosphate (dioctadecanoyl, n-C18:0) in the cytosol. Phosphatidylglycerol synthase (n-C18:0) (EC 2.7.8.5), encoded by WP_015258186.1 or WP_015260132.1.
- H2O + Phosphatidylglycerophosphate (dioctadecanoyl, n-C18:0) => Phosphatidylglycerol (dioctadecanoyl, n-C18:0) + Phosphate in the cytosol. Phosphatidylglycerol phosphate phosphatase (n-C18:0) (EC 3.1.3.27), encoded by WP_015257821.1.
- CDP-1,2-dioctadecanoylglycerol + L-Serine => CMP + H+ + Phosphatidylserine (dioctadecanoyl, n-C18:0) in the cytosol. Phosphatidylserine syntase (n-C18:0) (EC 2.7.8.8), encoded by WP_006745871.1.
- H+ + Phosphatidylserine (dioctadecanoyl, n-C18:0) => CO2 + Phosphatidylethanolamine (dioctadecanoyl, n-C18:0) in the cytosol. Phosphatidylserine decarboxylase (n-C18:0) (EC 4.1.1.65), encoded by WP_015259887.1 or WP_043740793.1.
- H2O + 1,2-dioctadecanoyl-sn-glycerol 3-phosphate => 1,2-Diacyl-sn-glycerol (dioctadecanoyl, n-C18:0) + Phosphate in the cytosol. Phosphatidate phosphatase (n-C18:0), no gene assigned.
- 1,2-Diacyl-sn-glycerol (dioctadecanoyl, n-C18:0) + ATP => ADP + H+ + 1,2-dioctadecanoyl-sn-glycerol 3-phosphate in the cytosol. Diacylglycerol kinase (n-C18:0), encoded by WP_015257893.1.
- H2O + Octadecanoyl-phosphate (n-C18:0) => 2 H+ + Octadecanoate (n-C18:0) + Phosphate in the cytosol. Acylphosphatase (C18:0), encoded by WP_043739848.1.
- 2-Acyl-sn-glycero-3-phosphoethanolamine (n-C18:0) + ATP + Octadecanoate (n-C18:0) => AMP + Phosphatidylethanolamine (dioctadecanoyl, n-C18:0) + Diphosphate in the cytosol. 2-acyl-glycerophospho-ethanolamine acyltransferase (n-C18:0) (EC 2.3.1.40), encoded by WP_015257912.1 or WP_015257914.1.
- H+ + Cis-octadec-11-enoyl-[acyl-carrier protein] (n-C18:1) + Phosphate => Acyl carrier protein + Octadecanoyl-phosphate (n-C18:1) in the cytosol. Acyl-(acyl carrier protein):phosphate acyltransferase (C18:1), encoded by WP_015258181.1 or (WP_006747506.1 and WP_015258181.1).
- Glycerol 3-phosphate + Octadecanoyl-phosphate (n-C18:1) => 1-octadec-11-enoyl-sn-glycerol 3-phosphate + H+ + Phosphate in the cytosol. Acyl-phosphate:glycerol-3-phosphate acyltransferase (C18:1), encoded by WP_015257057.1.
- 1-octadec-11-enoyl-sn-glycerol 3-phosphate + Cis-octadec-11-enoyl-[acyl-carrier protein] (n-C18:1) => Acyl carrier protein + 1,2-dioctadec-11-enoyl-sn-glycerol 3-phosphate in the cytosol. 1-octadec-7-enoyl-sn-glycerol 3-phosphate O-acyltransferase (n-C18:1) (EC 2.3.1.51), encoded by WP_043739349.1 or WP_043739904.1.
- CTP + H+ + 1,2-dioctadec-11-enoyl-sn-glycerol 3-phosphate => CDP-1,2-dioctadec-11-enoylglycerol + Diphosphate in the cytosol. CDP-diacylglycerol synthetase (n-C18:1) (EC 2.7.7.41), encoded by WP_015258755.1.
- CDP-1,2-dioctadec-11-enoylglycerol + Glycerol 3-phosphate => CMP + H+ + Phosphatidylglycerophosphate (dioctadec-11-enoyl, n-C18:1) in the cytosol. Phosphatidylglycerol synthase (n-C18:1) (EC 2.7.8.5), encoded by WP_015258186.1 or WP_015260132.1.
- H2O + Phosphatidylglycerophosphate (dioctadec-11-enoyl, n-C18:1) => Phosphatidylglycerol (dioctadec-11-enoyl, n-C18:1) + Phosphate in the cytosol. Phosphatidylglycerol phosphate phosphatase (n-C18:1) (EC 3.1.3.27), encoded by WP_015257821.1.
- CDP-1,2-dioctadec-11-enoylglycerol + L-Serine => CMP + H+ + Phosphatidylserine (dioctadec-11-enoyl, n-C18:1) in the cytosol. Phosphatidylserine syntase (n-C18:1) (EC 2.7.8.8), encoded by WP_006745871.1.
- H+ + Phosphatidylserine (dioctadec-11-enoyl, n-C18:1) => CO2 + Phosphatidylethanolamine (dioctadec-11-enoyl, n-C18:1) in the cytosol. Phosphatidylserine decarboxylase (n-C18:1) (EC 4.1.1.65), encoded by WP_015259887.1 or WP_043740793.1.
- H2O + 1,2-dioctadec-11-enoyl-sn-glycerol 3-phosphate => 1,2-Diacyl-sn-glycerol (dioctadec-11-enoyl, n-C18:1) + Phosphate in the cytosol. Phosphatidate phosphatase (n-C18:1), no gene assigned.
- 1,2-Diacyl-sn-glycerol (dioctadec-11-enoyl, n-C18:1) + ATP => ADP + H+ + 1,2-dioctadec-11-enoyl-sn-glycerol 3-phosphate in the cytosol. Diacylglycerol kinase (n-C18:1), encoded by WP_015257893.1.
- H2O + Octadecanoyl-phosphate (n-C18:1) => 2 H+ + Octadecenoate (n-C18:1) + Phosphate in the cytosol. Acylphosphatase (C18:1), encoded by WP_043739848.1.
- 1,2-Diacyl-sn-glycerol (dihexadecanoyl, n-C16:0) + ATP => ADP + H+ + 1,2-dihexadecanoyl-sn-glycerol 3-phosphate in the cytosol. Diacylglycerol kinase (n-C16:0) (EC 2.7.1.107), encoded by WP_015257893.1.
- 1,2-Diacyl-sn-glycerol (dihexadec-9-enoyl, n-C16:1) + ATP => ADP + H+ + 1,2-dihexadec-9-enoyl-sn-glycerol 3-phosphate in the cytosol. Diacylglycerol kinase (n-C16:1), encoded by WP_015257893.1.
- Sn-Glycero-3-phosphocholine + H2O => Choline + Glycerol 3-phosphate + H+ in the periplasm. Glycerophosphodiester phosphodiesterase (Glycerophosphocholine) (EC 3.1.4.46), no gene assigned.
- Glycerophosphoserine + H2O => Glycerol 3-phosphate + H+ + L-Serine in the cytosol. Glycerophosphodiester phosphodiesterase (Glycerophosphoserine) (EC 3.1.4.46), encoded by WP_015258134.1.
- Glycerol 3-phosphate + Nicotinamide adenine dinucleotide <=> Dihydroxyacetone phosphate + H+ + Nicotinamide adenine dinucleotide - reduced in the cytosol. Glycerol-3-phosphate dehydrogenase (NAD) (EC 1.1.1.94), encoded by WP_015259286.1.
- Dihydroxyacetone phosphate + H+ + Nicotinamide adenine dinucleotide phosphate - reduced => Glycerol 3-phosphate + Nicotinamide adenine dinucleotide phosphate in the cytosol. Glycerol-3-phosphate dehydrogenase (NADP) (EC 1.1.1.94), encoded by WP_043739915.1.
- Glycerophosphoglycerol + H2O => Glycerol + Glycerol 3-phosphate + H+ in the cytosol. Glycerophosphodiester phosphodiesterase (Glycerophosphoglycerol) (EC 3.1.4.46), encoded by WP_015258134.1.
- Sn-Glycero-3-phospho-1-inositol + H2O => Glycerol 3-phosphate + H+ + Myo-Inositol in the periplasm. Glycerophosphodiester phosphodiesterase (Glycerophosphoinositol) (EC 3.1.4.44), no gene assigned.
- 2-Acyl-sn-glycero-3-phosphoethanolamine (n-C16:0) + H2O => Sn-Glycero-3-phosphoethanolamine + H+ + Hexadecanoate (n-C16:0) in the cytosol. Lysophospholipase L2 (2-acylglycerophosphoethanolamine, n-C16:0) (EC 3.1.1.5), encoded by WP_043740298.1.
- Sn-Glycero-3-phosphoethanolamine + H2O => Ethanolamine + Glycerol 3-phosphate + H+ in the cytosol. Glycerophosphodiester phosphodiesterase (Glycerophosphoethanolamine) (EC 3.1.4.46), encoded by WP_015258134.1.
- 2-Acyl-sn-glycero-3-phosphoethanolamine (n-C18:0) + H2O => Sn-Glycero-3-phosphoethanolamine + H+ + Octadecanoate (n-C18:0) in the cytosol. Lysophospholipase L2 (2-acylglycerophosphoethanolamine, n-C18:0) (EC 3.1.1.5), encoded by WP_043740298.1.
- H2O + Phosphatidylglycerophosphate (didodecanoyl, n-C12:0) => Phosphatidylglycerol (didodecanoyl, n-C12:0) + Phosphate in the periplasm. Phosphatidylglycerol phosphate phosphatase (periplasm, n-C14:0) (EC 3.1.3.27), encoded by WP_015257821.1.
- 2 Phosphatidylglycerol (didodecanoyl, n-C12:0) <=> Cardiolipin (tetradodecanoyl, n-C12:0) + Glycerol in the periplasm. Cardiolipin synthase (periplasmic, n-C12:0), encoded by WP_015258365.1 or WP_015259939.1 or WP_015260122.1.
- Cardiolipin (tetradodecanoyl, n-C12:0) + H2O => H+ + 1,2-didodecanoyl-sn-glycerol 3-phosphate + Phosphatidylglycerol (didodecanoyl, n-C12:0) in the periplasm. Cardiolipin hydrolase (periplasm, n-C12:0), no gene assigned.
- H2O + 1,2-didodecanoyl-sn-glycerol 3-phosphate => 1-dodecanoyl-sn-glycerol 3-phosphate + Dodecanoate (n-C12:0) + H+ in the periplasm. Phospholipase A2 (phosphatidate, n-C12:0) (periplasm) (EC 3.1.1.4), no gene assigned.
- 1-dodecanoyl-sn-glycerol 3-phosphate + H2O => Dodecanoate (n-C12:0) + Glycerol 3-phosphate + H+ in the periplasm. Lysophospholipase L1 (2-acylglycerophosphotidate, n-C12:0) (periplasm) (EC 3.1.1.5), encoded by WP_015258774.1.
- 2 Phosphatidylglycerol (ditetradecanoyl, n-C14:0) <=> Cardiolipin (tetratetradecanoyl, n-C14:0) + Glycerol in the periplasm. Cardiolipin synthase (periplasmic, n-C14:0), encoded by WP_015259939.1 or WP_015260122.1.
- Cardiolipin (tetratetradecanoyl, n-C14:0) + H2O => H+ + 1,2-ditetradecanoyl-sn-glycerol 3-phosphate + Phosphatidylglycerol (ditetradecanoyl, n-C14:0) in the periplasm. Cardiolipin hydrolase (periplasm, n-C14:0), no gene assigned.
- H2O + 1,2-ditetradecanoyl-sn-glycerol 3-phosphate => 1-tetradecanoyl-sn-glycerol 3-phosphate + H+ + Tetradecanoate (n-C14:0) in the periplasm. Phospholipase A2 (phosphatidate, n-C14:0) (periplasm) (EC 3.1.1.4), no gene assigned.
- 1-tetradecanoyl-sn-glycerol 3-phosphate + H2O => Glycerol 3-phosphate + H+ + Tetradecanoate (n-C14:0) in the periplasm. Lysophospholipase L1 (2-acylglycerophosphotidate, n-C14:0) (periplasm) (EC 3.1.1.5), encoded by WP_015258774.1.
- H2O + Phosphatidylglycerol (ditetradecanoyl, n-C14:0) => 2-Acyl-sn-glycero-3-phosphoglycerol (n-C14:0) + H+ + Tetradecanoate (n-C14:0) in the periplasm. Phospholipase A1 (phosphatidylglycerol, n-C14:0) (periplasm), no gene assigned.
- 2 Phosphatidylglycerol (ditetradec-7-enoyl, n-C14:1) <=> Cardiolipin (tetratetradec-7-enoyl, n-C14:1) + Glycerol in the periplasm. Cardiolipin synthase (periplasmic, n-C14:1), encoded by WP_015259939.1 or WP_015260122.1.
- Cardiolipin (tetratetradec-7-enoyl, n-C14:1) + H2O => H+ + 1,2-ditetradec-7-enoyl-sn-glycerol 3-phosphate + Phosphatidylglycerol (ditetradec-7-enoyl, n-C14:1) in the periplasm. Cardiolipin hydrolase (periplasm, n-C14:1), no gene assigned.
- H2O + 1,2-ditetradec-7-enoyl-sn-glycerol 3-phosphate => 1-tetradec-7-enoyl-sn-glycerol 3-phosphate + H+ + Tetradecenoate (n-C14:1) in the periplasm. Phospholipase A2 (phosphatidate, n-C14:1) (periplasm) (EC 3.1.1.4), no gene assigned.
- 1-tetradec-7-enoyl-sn-glycerol 3-phosphate + H2O => Glycerol 3-phosphate + H+ + Tetradecenoate (n-C14:1) in the periplasm. Lysophospholipase L1 (2-acylglycerophosphotidate, n-C14:1) (periplasm) (EC 3.1.1.5), encoded by WP_015258774.1.
- H2O + Phosphatidylglycerol (ditetradec-7-enoyl, n-C14:1) => 2-Acyl-sn-glycero-3-phosphoglycerol (n-C14:1) + H+ + Tetradecenoate (n-C14:1) in the periplasm. Phospholipase A1 (phosphatidylglycerol, n-C14:1) (periplasm), no gene assigned.
- 2 Phosphatidylglycerol (dihexadecanoyl, n-C16:0) <=> Cardiolipin (tetrahexadecanoyl, n-C16:0) + Glycerol in the periplasm. Cardiolipin synthase (periplasmic, n-C16:0), encoded by WP_015258365.1 or WP_015259939.1 or WP_015260122.1.
- Cardiolipin (tetrahexadecanoyl, n-C16:0) + H2O => H+ + 1,2-dihexadecanoyl-sn-glycerol 3-phosphate + Phosphatidylglycerol (dihexadecanoyl, n-C16:0) in the periplasm. Cardiolipin hydrolase (periplasm, n-C16:0), no gene assigned.
- H2O + 1,2-dihexadecanoyl-sn-glycerol 3-phosphate => 1-hexadecanoyl-sn-glycerol 3-phosphate + H+ + Hexadecanoate (n-C16:0) in the periplasm. Phospholipase A2 (phosphatidate, n-C16:0) (periplasm) (EC 3.1.1.4), no gene assigned.
- 1-hexadecanoyl-sn-glycerol 3-phosphate + H2O => Glycerol 3-phosphate + H+ + Hexadecanoate (n-C16:0) in the periplasm. Lysophospholipase L1 (2-acylglycerophosphotidate, n-C16:0) (periplasm) (EC 3.1.1.5), encoded by WP_015258774.1.
- 2 Phosphatidylglycerol (dihexadec-9-enoyl, n-C16:1) <=> Cardiolipin (tetrahexadec-9-enoyl, n-C16:1) + Glycerol in the periplasm. Cardiolipin synthase (periplasmic, n-C16:1), encoded by WP_015258365.1 or WP_015259939.1 or WP_015260122.1.
- Cardiolipin (tetrahexadec-9-enoyl, n-C16:1) + H2O => H+ + 1,2-dihexadec-9-enoyl-sn-glycerol 3-phosphate + Phosphatidylglycerol (dihexadec-9-enoyl, n-C16:1) in the periplasm. Cardiolipin hydrolase (periplasm, n-C16:1), no gene assigned.
- H2O + 1,2-dihexadec-9-enoyl-sn-glycerol 3-phosphate => 1,2-Diacyl-sn-glycerol (dihexadec-9-enoyl, n-C16:1) + Phosphate in the periplasm. Phosphatidate phosphatase (periplasmic, n-C16:1), no gene assigned.
- H2O + 1,2-dihexadec-9-enoyl-sn-glycerol 3-phosphate => 1-hexadec-9-enoyl-sn-glycerol 3-phosphate + H+ + Hexadecenoate (n-C16:1) in the periplasm. Phospholipase A2 (phosphatidate, n-C16:1) (periplasm), no gene assigned.
- 1-hexadec-9-enoyl-sn-glycerol 3-phosphate + H2O => Glycerol 3-phosphate + H+ + Hexadecenoate (n-C16:1) in the periplasm. Lysophospholipase L1 (2-acylglycerophosphotidate, n-C16:1) (periplasm), encoded by WP_015258774.1.
- 2 Phosphatidylglycerol (dioctadecanoyl, n-C18:0) <=> Cardiolipin (tetraoctadecanoyl, n-C18:0) + Glycerol in the periplasm. Cardiolipin synthase (periplasmic, n-C18:0), encoded by WP_015258365.1 or WP_015259939.1 or WP_015260122.1.
- Cardiolipin (tetraoctadecanoyl, n-C18:0) + H2O => H+ + 1,2-dioctadecanoyl-sn-glycerol 3-phosphate + Phosphatidylglycerol (dioctadecanoyl, n-C18:0) in the periplasm. Cardiolipin hydrolase (periplasm, n-C18:0), no gene assigned.
- H2O + 1,2-dioctadecanoyl-sn-glycerol 3-phosphate => 1-octadecanoyl-sn-glycerol 3-phosphate + H+ + Octadecanoate (n-C18:0) in the periplasm. Phospholipase A2 (phosphatidate, n-C18:0) (periplasm) (EC 3.1.1.4), no gene assigned.
- 1-octadecanoyl-sn-glycerol 3-phosphate + H2O => Glycerol 3-phosphate + H+ + Octadecanoate (n-C18:0) in the periplasm. Lysophospholipase L1 (2-acylglycerophosphotidate, n-C18:0) (periplasm) (EC 3.1.1.5), encoded by WP_015258774.1.
- 2 Phosphatidylglycerol (dioctadec-11-enoyl, n-C18:1) <=> Cardiolipin (tetraoctadec-11-enoyl, n-C18:1) + Glycerol in the periplasm. Cardiolipin synthase (periplasmic, n-C18:1), encoded by WP_015258365.1 or WP_015259939.1 or WP_015260122.1.
- Cardiolipin (tetraoctadec-11-enoyl, n-C18:1) + H2O => H+ + 1,2-dioctadec-11-enoyl-sn-glycerol 3-phosphate + Phosphatidylglycerol (dioctadec-11-enoyl, n-C18:1) in the periplasm. Cardiolipin hydrolase (periplasm, n-C18:1), no gene assigned.
- H2O + 1,2-dioctadec-11-enoyl-sn-glycerol 3-phosphate => 1-octadec-11-enoyl-sn-glycerol 3-phosphate + H+ + Octadecenoate (n-C18:1) in the periplasm. Phospholipase A2 (phosphatidate, n-C18:1) (periplasm), no gene assigned.
- 1-octadec-11-enoyl-sn-glycerol 3-phosphate + H2O => Glycerol 3-phosphate + H+ + Octadecenoate (n-C18:1) in the periplasm. Lysophospholipase L1 (2-acylglycerophosphotidate, n-C18:1) (periplasm), encoded by WP_015258774.1.
- H2O + Phosphatidylglycerophosphate (ditetradecanoyl, n-C14:0) => Phosphatidylglycerol (ditetradecanoyl, n-C14:0) + Phosphate in the periplasm. Phosphatidylglycerol phosphate phosphatase (periplasm, n-C14:0), no gene assigned.
- H2O + Phosphatidylglycerophosphate (ditetradec-7-enoyl, n-C14:1) => Phosphatidylglycerol (ditetradec-7-enoyl, n-C14:1) + Phosphate in the periplasm. Phosphatidylglycerol phosphate phosphatase (periplasm, n-C14:1), no gene assigned.
- H2O + Phosphatidylglycerophosphate (dihexadecanoyl, n-C16:0) => Phosphatidylglycerol (dihexadecanoyl, n-C16:0) + Phosphate in the periplasm. Phosphatidylglycerol phosphate phosphatase (periplasm, n-C16:0) (EC 3.1.3.27), encoded by WP_015257821.1.
- H2O + Phosphatidylglycerophosphate (dihexadec-9-enoyl, n-C16:1) => Phosphatidylglycerol (dihexadec-9-enoyl, n-C16:1) + Phosphate in the periplasm. Phosphatidylglycerol phosphate phosphatase (periplasm, n-C16:1) (EC 3.1.3.27), encoded by WP_015257821.1.
- H2O + Phosphatidylglycerophosphate (dioctadecanoyl, n-C18:0) => Phosphatidylglycerol (dioctadecanoyl, n-C18:0) + Phosphate in the periplasm. Phosphatidylglycerol phosphate phosphatase (periplasm, n-C18:0) (EC 3.1.3.27), encoded by WP_015257821.1.
- H2O + Phosphatidylglycerophosphate (dioctadec-11-enoyl, n-C18:1) => Phosphatidylglycerol (dioctadec-11-enoyl, n-C18:1) + Phosphate in the periplasm. Phosphatidylglycerol phosphate phosphatase (periplasm, n-C18:1) (EC 3.1.3.27), encoded by WP_015257821.1.
- H2O + Phosphatidylethanolamine (didodecanoyl, n-C12:0) => 1-Acyl-sn-glycero-3-phosphoethanolamine (n-C12:0) + Dodecanoate (n-C12:0) + H+ in the periplasm. Phospholipase A2 (phosphatidylethanolamine, n-C12:0) (periplasm), no gene assigned.
- 1-Acyl-sn-glycero-3-phosphoethanolamine (n-C12:0) + H2O => Dodecanoate (n-C12:0) + Sn-Glycero-3-phosphoethanolamine + H+ in the periplasm. Lysophospholipase L1 (2-acylglycerophosphoethanolamine, n-C12:0) (periplasm), encoded by WP_015258774.1.
- H2O + Phosphatidylethanolamine (ditetradecanoyl, n-C14:0) => 1-Acyl-sn-glycero-3-phosphoethanolamine (n-C14:0) + H+ + Tetradecanoate (n-C14:0) in the periplasm. Phospholipase A2 (phosphatidylethanolamine, n-C14:0) (periplasm), no gene assigned.
- 1-Acyl-sn-glycero-3-phosphoethanolamine (n-C14:0) + H2O => Sn-Glycero-3-phosphoethanolamine + H+ + Tetradecanoate (n-C14:0) in the periplasm. Lysophospholipase L1 (2-acylglycerophosphoethanolamine, n-C14:0) (periplasm), encoded by WP_015258774.1.
- H2O + Phosphatidylethanolamine (ditetradec-7-enoyl, n-C14:1) => 1-Acyl-sn-glycero-3-phosphoethanolamine (n-C14:1) + H+ + Tetradecenoate (n-C14:1) in the periplasm. Phospholipase A2 (phosphatidylethanolamine, n-C14:1) (periplasm), no gene assigned.
- 1-Acyl-sn-glycero-3-phosphoethanolamine (n-C14:1) + H2O => Sn-Glycero-3-phosphoethanolamine + H+ + Tetradecenoate (n-C14:1) in the periplasm. Lysophospholipase L1 (2-acylglycerophosphoethanolamine, n-C14:1) (periplasm), encoded by WP_015258774.1.
- H2O + Phosphatidylethanolamine (dihexadecanoyl, n-C16:0) => 1-Acyl-sn-glycero-3-phosphoethanolamine (n-C16:0) + H+ + Hexadecanoate (n-C16:0) in the periplasm. Phospholipase A2 (phosphatidylethanolamine, n-C16:0) (periplasm), no gene assigned.
- 1-Acyl-sn-glycero-3-phosphoethanolamine (n-C16:0) + H2O => Sn-Glycero-3-phosphoethanolamine + H+ + Hexadecanoate (n-C16:0) in the periplasm. Lysophospholipase L1 (2-acylglycerophosphoethanolamine, n-C16:0) (periplasm), encoded by WP_015258774.1.
- H2O + Phosphatidylethanolamine (dihexadec-9enoyl, n-C16:1) => 1-Acyl-sn-glycero-3-phosphoethanolamine (n-C16:1) + H+ + Hexadecenoate (n-C16:1) in the periplasm. Phospholipase A2 (phosphatidylethanolamine, n-C16:1) (periplasm), no gene assigned.
- 1-Acyl-sn-glycero-3-phosphoethanolamine (n-C16:1) + H2O => Sn-Glycero-3-phosphoethanolamine + H+ + Hexadecenoate (n-C16:1) in the periplasm. Lysophospholipase L1 (2-acylglycerophosphoethanolamine, n-C16:1) (periplasm), encoded by WP_015258774.1.
- H2O + Phosphatidylethanolamine (dioctadecanoyl, n-C18:0) => 1-Acyl-sn-glycero-3-phosphoethanolamine (n-C18:0) + H+ + Octadecanoate (n-C18:0) in the periplasm. Phospholipase A2 (phosphatidylethanolamine, n-C18:0) (periplasm), no gene assigned.
- 1-Acyl-sn-glycero-3-phosphoethanolamine (n-C18:0) + H2O => Sn-Glycero-3-phosphoethanolamine + H+ + Octadecanoate (n-C18:0) in the periplasm. Lysophospholipase L1 (2-acylglycerophosphoethanolamine, n-C18:0) (periplasm), encoded by WP_015258774.1.
- H2O + Phosphatidylethanolamine (dioctadec-11-enoyl, n-C18:1) => 1-Acyl-sn-glycero-3-phosphoethanolamine (n-C18:1) + H+ + Octadecenoate (n-C18:1) in the periplasm. Phospholipase A2 (phosphatidylethanolamine, n-C18:1) (periplasm), no gene assigned.
- 1-Acyl-sn-glycero-3-phosphoethanolamine (n-C18:1) + H2O => Sn-Glycero-3-phosphoethanolamine + H+ + Octadecenoate (n-C18:1) in the periplasm. Lysophospholipase L1 (2-acylglycerophosphoethanolamine, n-C18:1) (periplasm), encoded by WP_015258774.1.
- 5 H+ + 3 Nicotinamide adenine dinucleotide - reduced + Sulfite => 3 H2O + Hydrogen sulfide + 3 Nicotinamide adenine dinucleotide in the cytosol. Sulfite reductase, no gene assigned.

Subsystem: Glycerophospholipid metabolism